allantoin degradation to ureidoglycolate I (urea producing)

Organism: Lactuca sativa
Source: LettuceCyc enzyme list, placed on PMN pathways by enzyme name (computationally predicted pathway/genome database)

Reaction steps:
1. (S)-(+)-allantoin + H2O => H+ + allantoate (EC 3.5.2.5; ALLANTOINASE-RXN)
   enzyme: allantoinase, encoded by LSAT_1_V5_GN_7_18941
2. H2O + allantoate => (S)-ureidoglycolate + urea (EC 3.5.3.4; ALLANTOICASE-RXN)
   no enzyme is linked to this step in the database

Genes (1): LSAT_1_V5_GN_7_18941

Identifier: PWY-5697
Pathway class: Allantoin Degradation
Evidence in the reference record: computational

Summary (from the reference record of this pathway):
Many organisms that degrade (S)-(+)-allantoin do so with the concomitant production of urea. There are two steps in which urea can form during allantoin degradation, and the first of them is the conversion of allantoate to (S)-ureidoglycolate (other organisms can perform this conversion with production of ammonia, see allantoin degradation to ureidoglycolate II (ammonia producing)). The enzyme responsible for this reaction is allantoicase, also known as allantoate amidinohydrolase. The urea that is formed is usually broken down to ammonia, either directly, by the enzyme urease, or in two steps, via the intermediate urea-1-carboxylate (see Urea Degradation).
